Protein lipoylation via endogenous pathway in Qipengyuania marisflavi

Class: Protein modification. Proteins placed by automatic annotation (unreviewed entries).

Sub-pathway: protein N(6)-(lipoyl)lysine from octanoyl-[acyl-carrier-protein]
Step 1 of 2: lipoyl(octanoyl) transferase (EC 2.3.1.181). Genes: lipB (FEV51_09850, A0A5S3P5E8)
  octanoyl-[ACP] + L-lysyl-[protein] = N(6)-octanoyl-L-lysyl-[protein] + holo-[ACP] + H(+) [RHEA:17665]
Step 2 of 2: lipoyl synthase (EC 2.8.1.8). Genes: lipA (FEV51_01695, A0A5S3Q0R9)
  [[Fe-S] cluster scaffold protein carrying a second [4Fe-4S](2+) cluster] + N(6)-octanoyl-L-lysyl-[protein] + 2 oxidized [2Fe-2S]-[ferredoxin] + 2 S-adenosyl-L-methionine + 4 H(+) = [[Fe-S] cluster scaffold protein] + N(6)-[(R)-dihydrolipoyl]-L-lysyl-[protein] + 4 Fe(3+) + 2 hydrogen sulfide + 2 5'-deoxyadenosine + 2 L-methionine + 2 reduced [2Fe-2S]-[ferredoxin] [RHEA:16585]
